GMP biosynthesis in Caballeronia cordobensis

Class: Purine metabolism. Proteins placed by automatic annotation (unreviewed entries).

Sub-pathway: GMP from XMP (L-Gln route)
Step 1 of 1: GMP synthase (glutamine-hydrolyzing) (EC 6.3.5.2). Genes: guaA (AWB70_01163, A0A158FQB7)
  XMP + L-glutamine + ATP + H2O = GMP + L-glutamate + AMP + diphosphate + 2 H(+) [RHEA:11680]
